FMN biosynthesis in Levilactobacillus acidifarinae DSM 19394 = JCM 15949

Class: Cofactor biosynthesis. Proteins placed by automatic annotation (unreviewed entries).

Sub-pathway: FMN from riboflavin (ATP route)
Step 1 of 1: riboflavin kinase (EC 2.7.1.26); FAD synthase (EC 2.7.7.2). Genes: FD25_GL001560 (A0A0R1LSA6), FD25_GL000684 (A0A0R1LTD7)
  riboflavin + ATP = FMN + ADP + H(+) [RHEA:14357]
  FMN + ATP + H(+) = FAD + diphosphate [RHEA:17237]
